Xanthomonas campestris pv. campestris 40-2
==========================================

Carbohydrate-active enzymes of this genome, by CAZy family (locus or protein name [GenBank protein]).
Taxonomy ID: 340
Lineage: cellular organisms; Bacteria; Pseudomonadati; Pseudomonadota; Gammaproteobacteria; Lysobacterales; Lysobacteraceae; Xanthomonas; Xanthomonas campestris
Glycoside Hydrolases (GH) in 97 proteins; GlycosylTransferases (GT) in 53 proteins; Polysaccharide Lyases (PL) in 6 proteins; Carbohydrate Esterases (CE) in 9 proteins; Carbohydrate-Binding Modules (CBM) in 15 proteins

GH1 (1): JH287_00690 [WDL50568.1]
GH2 (4): JH287_04820 [WDL51281.1]; JH287_19805 [WDL52643.1]; JH287_12985 [WDL49012.1]; JH287_13990 [WDL49187.1]
GH3 (8): JH287_07365 [WDL51734.1]; JH287_03950 [WDL51134.1]; JH287_04955 (NagZ) [WDL51306.1]; JH287_05610 [WDL52436.1]; JH287_19875 [WDL52645.1]; JH287_04785 (fragment) [WDL51275.1]; JH287_00085 [WDL50460.1]; JH287_12990 [WDL49013.1]
GH5 (4): JH287_18965 [WDL52632.1]; JH287_07380 [WDL51737.1]; JH287_18955 [WDL50039.1]; JH287_18960 [WDL50040.1]
GH5+CBM2 (1): JH287_15680 [WDL49484.1]
GH5+CBM63 (1): JH287_15760 [WDL49494.1]
GH6 (2): JH287_15755 [WDL52584.1]; JH287_13980 (fragment) [WDL49185.1]
GH9 (1): JH287_10345 [WDL52262.1]
GH10 (2): JH287_19795 [WDL50177.1]; JH287_19810 [WDL50179.1]
GH12 (2): JH287_14965 [WDL49363.1]; JH287_14970 [WDL49364.1]
GH13 (7): JH287_14870 [WDL52568.1]; JH287_10790 [WDL52336.1]; JH287_02130 [WDL52391.1]; JH287_10820 [WDL52341.1]; JH287_18280 (TreS) [WDL49926.1]; JH287_16875 (TreY) [WDL49681.1]; JH287_18285 [WDL49927.1]
GH15 (3): JH287_03890 [WDL51122.1]; JH287_20495 [WDL50293.1]; JH287_13725 [WDL49141.1]
GH16 (1): JH287_04470 [WDL51226.1]
GH18 (1): JH287_12975 [WDL49010.1]
GH19 (1): JH287_10840 [WDL52343.1]
GH20 (1): JH287_12980 [WDL49011.1]
GH23 (3): JH287_10030 [WDL52205.1]; JH287_15105 [WDL49388.1]; JH287_11280 [WDL48716.1]
GH23+CBM50 (1): JH287_03355 [WDL51033.1]
GH28 (2): JH287_09735 [WDL52150.1]; JH287_15365 [WDL49433.1]
GH29 (2): JH287_04790 [WDL51276.1]; JH287_12970 [WDL49009.1]
GH30 (1): JH287_03885 [WDL51121.1]
GH31 (1): JH287_07270 [WDL51719.1]
GH33 (1): JH287_13075 [WDL49025.1]
GH35 (3): JH287_07265 [WDL51718.1]; JH287_10480 [WDL52286.1]; JH287_13005 [WDL49015.1]
GH37 (1): JH287_15725 (TreA) [WDL49491.1]
GH39 (1): JH287_20600 [WDL50314.1]
GH43 (2): JH287_10445 [WDL52495.1]; JH287_19775 [WDL50174.1]
GH43+CBM91 (4): JH287_04415 [WDL52419.1]; JH287_19880 [WDL52646.1]; JH287_20100 [WDL50225.1]; JH287_18195 [WDL49913.1]
GH51 (1): JH287_04485 [WDL51229.1]
GH53 (2): JH287_04825 [WDL51282.1]; JH287_16005 [WDL49534.1]
GH67 (1): JH287_19895 [WDL52647.1]
GH73 (1): JH287_08180 (FlgJ) [WDL51881.1]
GH74 (1): JH287_07255 [WDL51716.1]
GH77 (1): JH287_16880 [WDL49682.1]
GH84 (1): JH287_08605 [WDL51956.1]
GH92 (4): JH287_03905 [WDL51125.1]; JH287_13000 [WDL49014.1]; JH287_14790 [WDL49331.1]; JH287_19240 [WDL50087.1]
GH94 (1): JH287_20035 [WDL52649.1]
GH95 (1): JH287_07275 [WDL51720.1]
GH97 (2): JH287_10805 [WDL52339.1]; JH287_13995 [WDL49188.1]
GH103 (2): JH287_15360 (MltB) [WDL49432.1]; JH287_19580 [WDL50146.1]
GH113 (1): JH287_01770 [WDL50762.1]
GH121 (1): JH287_10450 [WDL52280.1]
GH125 (1): JH287_12995 [WDL52540.1]
GH144 (1): JH287_09420 [WDL52094.1]
GH146 (1): JH287_10425 [WDL52276.1]
GH158 (1): JH287_02080 [WDL50813.1]
GH186 (1): JH287_19655 [WDL50153.1]
GHnc (5): JH287_10880 [WDL52506.1]; JH287_01235 [WDL50667.1]; JH287_04730 [WDL52425.1]; JH287_03550 (MltG) [WDL51065.1]; JH287_15355 [WDL49431.1]
GT1 (2): JH287_10640 [WDL52311.1]; JH287_21165 [WDL50412.1]
GT2 (14): JH287_00850 [WDL50598.1]; JH287_06860 [WDL51646.1]; JH287_01760 [WDL50761.1]; JH287_03495 (fragment) [WDL51057.1]; JH287_10650 [WDL52313.1]; JH287_00445 [WDL50528.1]; JH287_03490 (fragment) [WDL51056.1]; JH287_01750 [WDL50759.1]; JH287_06705 [WDL51616.1]; JH287_01425 [WDL50699.1]; JH287_20465 [WDL50288.1]; JH287_15650 (MdoH) [WDL49478.1]; JH287_12830 [WDL48982.1]; JH287_21230 [WDL50422.1]
GT2+GT2 (1): JH287_08100 [WDL51866.1]
GT2+GTnc (1): JH287_13220 [WDL49050.1]
GT4 (8): JH287_00700 [WDL50570.1]; JH287_06890 [WDL52452.1]; JH287_01385 [WDL50693.1]; JH287_06895 [WDL51652.1]; JH287_01365 [WDL50691.1]; JH287_10705 [WDL52323.1]; JH287_03235 [WDL51020.1]; JH287_14780 [WDL49329.1]
GT5 (1): JH287_16895 (GlgA) [WDL49685.1]
GT9 (1): JH287_03395 [WDL51039.1]
GT19 (1): JH287_05365 (LpxB) [WDL51381.1]
GT20 (2): JH287_13730 (OtsA) [WDL49142.1]; JH287_13485 (GgpS) [WDL49095.1]
GT25 (1): JH287_17935 [WDL49863.1]
GT26 (1): JH287_10680 [WDL52319.1]
GT28 (1): JH287_02005 (MurG) [WDL50800.1]
GT30 (1): JH287_14765 (WaaA) [WDL49326.1]
GT32 (2): JH287_10320 [WDL52258.1]; JH287_18300 [WDL49930.1]
GT41 (1): JH287_02760 [WDL50932.1]
GT51 (4): JH287_03735 (PbpC) [WDL51096.1]; JH287_14310 [WDL49247.1]; JH287_13215 (MrcB) [WDL49049.1]; JH287_12835 (MtgA) [WDL48983.1]
GT70 (1): JH287_10690 [WDL52321.1]
GT84 (1): JH287_05565 [WDL51418.1]
GT94 (1): JH287_10700 [WDL52322.1]
GT119 (2): JH287_02000 (FtsW) [WDL50799.1]; JH287_15415 (RodA) [WDL49437.1]
GT121 (2): JH287_00440 [WDL50527.1]; JH287_14775 [WDL49328.1]
GTnc (3): JH287_01725 [WDL50754.1]; JH287_15845 [WDL49509.1]; JH287_15035 [WDL49376.1]
PL1 (4): JH287_01570 [WDL50727.1]; JH287_01580 (fragment) [WDL52380.1]; JH287_01565 [WDL50726.1]; JH287_12575 [WDL48940.1]
PL3 (1): JH287_04620 [WDL51252.1]
PL10 (1): JH287_18370 (PelA) [WDL49941.1]
CE4 (1): JH287_17490 (PuuE) [WDL49788.1]
CE8 (2): JH287_09730 [WDL52149.1]; JH287_18375 [WDL49942.1]
CE9 (1): JH287_15125 (NagA) [WDL49390.1]
CE11 (1): JH287_02035 [WDL50806.1]
CE12 (2): JH287_18230 [WDL52620.1]; JH287_18170 [WDL49908.1]
CE20 (2): JH287_07260 [WDL51717.1]; JH287_19890 [WDL50187.1]
CBM48+GH13 (5): JH287_16890 [WDL49684.1]; JH287_16865 (GlgX) [WDL49679.1]; JH287_13885 (GlgX) [WDL49168.1]; JH287_16885 (TreZ) [WDL49683.1]; JH287_18275 (GlgB) [WDL49925.1]
CBM50 (3): JH287_07045 [WDL51680.1]; JH287_00235 [WDL50489.1]; JH287_00415 [WDL50522.1]